Organism: Magnolia biondii
Source: MapMan bin assignment (PLAZA 5.0)

Genes assigned to this bin (2):
- MBI03_g05806_MAGBIO
- MBI15_g39393_MAGBIO

MapMan bin: RNA biosynthesis > RNA polymerase II-dependent transcription > transcription elongation > TFIIs transcription elongation factor
Identifier: 15.3.5.6
Parent bin: RNA biosynthesis > RNA polymerase II-dependent transcription > transcription elongation
